L-phenylalanine biosynthesis in Colocasia esculenta

Class: Amino-acid biosynthesis. Proteins placed by automatic annotation (unreviewed entries).

Sub-pathway: L-phenylalanine from L-arogenate
Step 1 of 1: arogenate dehydratase (EC 4.2.1.91). Genes: Taro_040303 (A0A843WBI3), Taro_048411 (A0A843X7F8)
  L-arogenate + H(+) = L-phenylalanine + CO2 + H2O [RHEA:12536]

Not placed at a step:
Other members. Genes: Taro_016100 (A0A843UV83), Taro_034057 (A0A843VVG6)
